Organism: Cyanidioschyzon merolae
Source: MapMan bin assignment (Mercator4 X4, Ensembl Plants 39)

Component (1):
- CYME_CMQ290C (DNA mismatch repair protein MLH1)

MapMan bin: DNA damage response > DNA repair mechanisms > mismatch repair (MMR) > MLH1-PMS1 heterodimer
Identifier: 14.5.4.2
Parent bin: DNA damage response > DNA repair mechanisms > mismatch repair (MMR)
Child terms with annotated genes: DNA damage response > DNA repair mechanisms > mismatch repair (MMR) > MLH1-PMS1 heterodimer > MLH1 component (1)
